One subsystem of EMBL GEMs Grimontia indica AK16, a genome-scale metabolic model of Grimontia indica AK16: 211 reactions and 28 genes (part 2 of 2).
The model file names no subsystems; reactions are grouped by the subsystem or pathway that their identifiers have in BiGG, VMH, KEGG or MetaCyc, so a group may be only a fragment of its pathway.

- 2-hexadec-9-enoyl-sn-glycerol 3-phosphate + H2O → Glycerol 3-phosphate + 2 H+ + Hexadecenoate (n-C16:1) in the cytosol. Lysophospholipase L2 (2-acylglycerophosphotidate, n-C16:1), encoded by WP_002535438.1.
- 2-octadecanoyl-sn-glycerol 3-phosphate + H2O → Glycerol 3-phosphate + 2 H+ + Octadecanoate (n-C18:0) in the cytosol. Lysophospholipase L2 (2-acylglycerophosphotidate, n-C18:0) (EC 3.1.1.5), encoded by WP_002535438.1.
- 2-octadec-11-enoyl-sn-glycerol 3-phosphate + H2O → Glycerol 3-phosphate + 2 H+ + Octadecenoate (n-C18:1) in the cytosol. Lysophospholipase L2 (2-acylglycerophosphotidate, n-C18:1), encoded by WP_002535438.1.
- 2-Acyl-sn-glycero-3-phosphoethanolamine (n-C12:0) + H2O → Dodecanoate (n-C12:0) + Sn-Glycero-3-phosphoethanolamine + H+ in the cytosol. Lysophospholipase L2 (2-acylglycerophosphoethanolamine, n-C12:0), encoded by WP_002535438.1.
- Sn-Glycero-3-phosphoethanolamine + H2O → Ethanolamine + Glycerol 3-phosphate + H+ in the cytosol. Glycerophosphodiester phosphodiesterase (Glycerophosphoethanolamine) (EC 3.1.4.46), encoded by WP_002538243.1 or WP_002540105.1 or WP_002541765.1 or WP_039850108.1.
- 2-Acyl-sn-glycero-3-phosphoethanolamine (n-C14:0) + H2O → Sn-Glycero-3-phosphoethanolamine + H+ + Tetradecanoate (n-C14:0) in the cytosol. Lysophospholipase L2 (2-acylglycerophosphoethanolamine, n-C14:0), encoded by WP_002535438.1.
- 2-Acyl-sn-glycero-3-phosphoethanolamine (n-C14:1) + H2O → Sn-Glycero-3-phosphoethanolamine + H+ + Tetradecenoate (n-C14:1) in the cytosol. Lysophospholipase L2 (2-acylglycerophosphoethanolamine, n-C14:1), encoded by WP_002535438.1.
- 2-Acyl-sn-glycero-3-phosphoethanolamine (n-C16:0) + H2O → Sn-Glycero-3-phosphoethanolamine + H+ + Hexadecanoate (n-C16:0) in the cytosol. Lysophospholipase L2 (2-acylglycerophosphoethanolamine, n-C16:0) (EC 3.1.1.5), encoded by WP_002535438.1.
- 2-Acyl-sn-glycero-3-phosphoethanolamine (n-C16:1) + H2O → Sn-Glycero-3-phosphoethanolamine + H+ + Hexadecenoate (n-C16:1) in the cytosol. Lysophospholipase L2 (2-acylglycerophosphoethanolamine, n-C16:1), encoded by WP_002535438.1.
- 2-Acyl-sn-glycero-3-phosphoethanolamine (n-C18:0) + H2O → Sn-Glycero-3-phosphoethanolamine + H+ + Octadecanoate (n-C18:0) in the cytosol. Lysophospholipase L2 (2-acylglycerophosphoethanolamine, n-C18:0) (EC 3.1.1.5), encoded by WP_002535438.1.
- 2-Acyl-sn-glycero-3-phosphoethanolamine (n-C18:1) + H2O → Sn-Glycero-3-phosphoethanolamine + H+ + Octadecenoate (n-C18:1) in the cytosol. Lysophospholipase L2 (2-acylglycerophosphoethanolamine, n-C18:1), encoded by WP_002535438.1.
- 2-Acyl-sn-glycero-3-phosphoglycerol (n-C12:0) + H2O → Dodecanoate (n-C12:0) + Glycerophosphoglycerol + H+ in the cytosol. Lysophospholipase L2 (2-acylglycerophosphoglycerol, n-C12:0), encoded by WP_002535438.1.
- Glycerophosphoglycerol + H2O → Glycerol + Glycerol 3-phosphate + H+ in the cytosol. Glycerophosphodiester phosphodiesterase (Glycerophosphoglycerol) (EC 3.1.4.46), encoded by WP_002538243.1 or WP_002541765.1 or WP_039850108.1.
- 2-Acyl-sn-glycero-3-phosphoglycerol (n-C14:0) + H2O → Glycerophosphoglycerol + H+ + Tetradecanoate (n-C14:0) in the cytosol. Lysophospholipase L2 (2-acylglycerophosphoglycerol, n-C14:0), encoded by WP_002535438.1.
- 2-Acyl-sn-glycero-3-phosphoglycerol (n-C14:1) + H2O → Glycerophosphoglycerol + H+ + Tetradecenoate (n-C14:1) in the cytosol. Lysophospholipase L2 (2-acylglycerophosphoglycerol, n-C14:1), encoded by WP_002535438.1.
- 2-Acyl-sn-glycero-3-phosphoglycerol (n-C16:0) + H2O → Glycerophosphoglycerol + H+ + Hexadecanoate (n-C16:0) in the cytosol. Lysophospholipase L2 (2-acylglycerophosphoglycerol, n-C16:0), encoded by WP_002535438.1.
- 2-Acyl-sn-glycero-3-phosphoglycerol (n-C16:1) + H2O → Glycerophosphoglycerol + H+ + Hexadecenoate (n-C16:1) in the cytosol. Lysophospholipase L2 (2-acylglycerophosphoglycerol, n-C16:1), encoded by WP_002535438.1.
- 2-Acyl-sn-glycero-3-phosphoglycerol (n-C18:0) + H2O → Glycerophosphoglycerol + H+ + Octadecanoate (n-C18:0) in the cytosol. Lysophospholipase L2 (2-acylglycerophosphoglycerol, n-C18:0), encoded by WP_002535438.1.
- 2-Acyl-sn-glycero-3-phosphoglycerol (n-C18:1) + H2O → Glycerophosphoglycerol + H+ + Octadecenoate (n-C18:1) in the cytosol. Lysophospholipase L2 (2-acylglycerophosphoglycerol, n-C18:1), encoded by WP_002535438.1.
- H2O + Phosphatidylglycerophosphate (didodecanoyl, n-C12:0) → Phosphatidylglycerol (didodecanoyl, n-C12:0) + Phosphate in the periplasm. Phosphatidylglycerol phosphate phosphatase (periplasm, n-C14:0) (EC 3.1.3.27), encoded by WP_002537003.1 or WP_002541691.1.
- 2 Phosphatidylglycerol (didodecanoyl, n-C12:0) ⇌ Cardiolipin (tetradodecanoyl, n-C12:0) + Glycerol in the periplasm. Cardiolipin synthase (periplasmic, n-C12:0), encoded by WP_002540211.1 or WP_002542690.1.
- Cardiolipin (tetradodecanoyl, n-C12:0) + H2O → H+ + 1,2-didodecanoyl-sn-glycerol 3-phosphate + Phosphatidylglycerol (didodecanoyl, n-C12:0) in the periplasm. Cardiolipin hydrolase (periplasm, n-C12:0), no gene assigned.
- H2O + 1,2-didodecanoyl-sn-glycerol 3-phosphate → 2-dodecanoyl-sn-glycerol 3-phosphate + Dodecanoate (n-C12:0) in the periplasm. Phospholipase A1 (phosphatidate, n-C12:0) (periplasm) (EC 3.1.1.32), encoded by WP_002538778.1.
- H2O + 1,2-didodecanoyl-sn-glycerol 3-phosphate → 1-dodecanoyl-sn-glycerol 3-phosphate + Dodecanoate (n-C12:0) + H+ in the periplasm. Phospholipase A2 (phosphatidate, n-C12:0) (periplasm) (EC 3.1.1.4), encoded by WP_002538778.1.
- 1-dodecanoyl-sn-glycerol 3-phosphate + H2O → Dodecanoate (n-C12:0) + Glycerol 3-phosphate + H+ in the periplasm. Lysophospholipase L1 (2-acylglycerophosphotidate, n-C12:0) (periplasm) (EC 3.1.1.5), encoded by WP_002541298.1.
- H2O + Phosphatidylglycerol (didodecanoyl, n-C12:0) → 2-Acyl-sn-glycero-3-phosphoglycerol (n-C12:0) + Dodecanoate (n-C12:0) + H+ in the periplasm. Phospholipase A1 (phosphatidylglycerol, n-C12:0) (periplasm), encoded by WP_002538778.1.
- H2O + Phosphatidylglycerol (didodecanoyl, n-C12:0) → 1-Acyl-sn-glycero-3-phosphoglycerol (n-C12:0) + Dodecanoate (n-C12:0) + H+ in the periplasm. Phospholipase A2 (phosphatidylglycerol, n-C12:0) (periplasm), encoded by WP_002538778.1.
- 1-Acyl-sn-glycero-3-phosphoglycerol (n-C12:0) + H2O → Dodecanoate (n-C12:0) + Glycerophosphoglycerol + H+ in the periplasm. Lysophospholipase L1 (2-acylglycerophosphoglycerol, n-C12:0) (periplasm), encoded by WP_002541298.1.
- 2 Phosphatidylglycerol (ditetradecanoyl, n-C14:0) ⇌ Cardiolipin (tetratetradecanoyl, n-C14:0) + Glycerol in the periplasm. Cardiolipin synthase (periplasmic, n-C14:0), encoded by WP_002540211.1 or WP_002542690.1.
- Cardiolipin (tetratetradecanoyl, n-C14:0) + H2O → H+ + 1,2-ditetradecanoyl-sn-glycerol 3-phosphate + Phosphatidylglycerol (ditetradecanoyl, n-C14:0) in the periplasm. Cardiolipin hydrolase (periplasm, n-C14:0), no gene assigned.
- H2O + 1,2-ditetradecanoyl-sn-glycerol 3-phosphate → 2-tetradecanoyl-sn-glycerol 3-phosphate + Tetradecanoate (n-C14:0) in the periplasm. Phospholipase A1 (phosphatidate, n-C14:0) (periplasm) (EC 3.1.1.32), encoded by WP_002538778.1.
- H2O + 1,2-ditetradecanoyl-sn-glycerol 3-phosphate → 1-tetradecanoyl-sn-glycerol 3-phosphate + H+ + Tetradecanoate (n-C14:0) in the periplasm. Phospholipase A2 (phosphatidate, n-C14:0) (periplasm) (EC 3.1.1.4), encoded by WP_002538778.1.
- 1-tetradecanoyl-sn-glycerol 3-phosphate + H2O → Glycerol 3-phosphate + H+ + Tetradecanoate (n-C14:0) in the periplasm. Lysophospholipase L1 (2-acylglycerophosphotidate, n-C14:0) (periplasm) (EC 3.1.1.5), encoded by WP_002541298.1.
- H2O + Phosphatidylglycerol (ditetradecanoyl, n-C14:0) → 2-Acyl-sn-glycero-3-phosphoglycerol (n-C14:0) + H+ + Tetradecanoate (n-C14:0) in the periplasm. Phospholipase A1 (phosphatidylglycerol, n-C14:0) (periplasm), encoded by WP_002538778.1.
- H2O + Phosphatidylglycerol (ditetradecanoyl, n-C14:0) → 1-Acyl-sn-glycero-3-phosphoglycerol (n-C14:0) + H+ + Tetradecanoate (n-C14:0) in the periplasm. Phospholipase A2 (phosphatidylglycerol, n-C14:0) (periplasm), encoded by WP_002538778.1.
- 1-Acyl-sn-glycero-3-phosphoglycerol (n-C14:0) + H2O → Glycerophosphoglycerol + H+ + Tetradecanoate (n-C14:0) in the periplasm. Lysophospholipase L1 (2-acylglycerophosphoglycerol, n-C14:0) (periplasm), encoded by WP_002541298.1.
- 2 Phosphatidylglycerol (ditetradec-7-enoyl, n-C14:1) ⇌ Cardiolipin (tetratetradec-7-enoyl, n-C14:1) + Glycerol in the periplasm. Cardiolipin synthase (periplasmic, n-C14:1), encoded by WP_002540211.1 or WP_002542690.1.
- Cardiolipin (tetratetradec-7-enoyl, n-C14:1) + H2O → H+ + 1,2-ditetradec-7-enoyl-sn-glycerol 3-phosphate + Phosphatidylglycerol (ditetradec-7-enoyl, n-C14:1) in the periplasm. Cardiolipin hydrolase (periplasm, n-C14:1), no gene assigned.
- H2O + 1,2-ditetradec-7-enoyl-sn-glycerol 3-phosphate → 2-tetradec-7-enoyl-sn-glycerol 3-phosphate + Tetradecenoate (n-C14:1) in the periplasm. Phospholipase A1 (phosphatidate, n-C14:1) (periplasm) (EC 3.1.1.32), encoded by WP_002538778.1.
- H2O + 1,2-ditetradec-7-enoyl-sn-glycerol 3-phosphate → 1-tetradec-7-enoyl-sn-glycerol 3-phosphate + H+ + Tetradecenoate (n-C14:1) in the periplasm. Phospholipase A2 (phosphatidate, n-C14:1) (periplasm) (EC 3.1.1.4), encoded by WP_002538778.1.
- 1-tetradec-7-enoyl-sn-glycerol 3-phosphate + H2O → Glycerol 3-phosphate + H+ + Tetradecenoate (n-C14:1) in the periplasm. Lysophospholipase L1 (2-acylglycerophosphotidate, n-C14:1) (periplasm) (EC 3.1.1.5), encoded by WP_002541298.1.
- H2O + Phosphatidylglycerol (ditetradec-7-enoyl, n-C14:1) → 2-Acyl-sn-glycero-3-phosphoglycerol (n-C14:1) + H+ + Tetradecenoate (n-C14:1) in the periplasm. Phospholipase A1 (phosphatidylglycerol, n-C14:1) (periplasm), encoded by WP_002538778.1.
- H2O + Phosphatidylglycerol (ditetradec-7-enoyl, n-C14:1) → 1-Acyl-sn-glycero-3-phosphoglycerol (n-C14:1) + H+ + Tetradecenoate (n-C14:1) in the periplasm. Phospholipase A2 (phosphatidylglycerol, n-C14:1) (periplasm), encoded by WP_002538778.1.
- 1-Acyl-sn-glycero-3-phosphoglycerol (n-C14:1) + H2O → Glycerophosphoglycerol + H+ + Tetradecenoate (n-C14:1) in the periplasm. Lysophospholipase L1 (2-acylglycerophosphoglycerol, n-C14:1) (periplasm), encoded by WP_002541298.1.
- 2 Phosphatidylglycerol (dihexadecanoyl, n-C16:0) ⇌ Cardiolipin (tetrahexadecanoyl, n-C16:0) + Glycerol in the periplasm. Cardiolipin synthase (periplasmic, n-C16:0), encoded by WP_002540211.1 or WP_002542690.1.
- Cardiolipin (tetrahexadecanoyl, n-C16:0) + H2O → H+ + 1,2-dihexadecanoyl-sn-glycerol 3-phosphate + Phosphatidylglycerol (dihexadecanoyl, n-C16:0) in the periplasm. Cardiolipin hydrolase (periplasm, n-C16:0), no gene assigned.
- H2O + 1,2-dihexadecanoyl-sn-glycerol 3-phosphate → 2-hexadecanoyl-sn-glycerol 3-phosphate + Hexadecanoate (n-C16:0) in the periplasm. Phospholipase A1 (phosphatidate, n-C16:0) (periplasm) (EC 3.1.1.32), encoded by WP_002538778.1.
- H2O + 1,2-dihexadecanoyl-sn-glycerol 3-phosphate → 1-hexadecanoyl-sn-glycerol 3-phosphate + H+ + Hexadecanoate (n-C16:0) in the periplasm. Phospholipase A2 (phosphatidate, n-C16:0) (periplasm) (EC 3.1.1.4), encoded by WP_002538778.1.
- 1-hexadecanoyl-sn-glycerol 3-phosphate + H2O → Glycerol 3-phosphate + H+ + Hexadecanoate (n-C16:0) in the periplasm. Lysophospholipase L1 (2-acylglycerophosphotidate, n-C16:0) (periplasm) (EC 3.1.1.5), encoded by WP_002541298.1.
- H2O + Phosphatidylglycerol (dihexadecanoyl, n-C16:0) → 2-Acyl-sn-glycero-3-phosphoglycerol (n-C16:0) + H+ + Hexadecanoate (n-C16:0) in the periplasm. Phospholipase A1 (phosphatidylglycerol, n-C16:0) (periplasm), encoded by WP_002538778.1.
- H2O + Phosphatidylglycerol (dihexadecanoyl, n-C16:0) → 1-Acyl-sn-glycero-3-phosphoglycerol (n-C16:0) + H+ + Hexadecanoate (n-C16:0) in the periplasm. Phospholipase A2 (phosphatidylglycerol, n-C16:0) (periplasm), encoded by WP_002538778.1.
- 1-Acyl-sn-glycero-3-phosphoglycerol (n-C16:0) + H2O → Glycerophosphoglycerol + H+ + Hexadecanoate (n-C16:0) in the periplasm. Lysophospholipase L1 (2-acylglycerophosphoglycerol, n-C16:0) (periplasm), encoded by WP_002541298.1.
- 2 Phosphatidylglycerol (dihexadec-9-enoyl, n-C16:1) ⇌ Cardiolipin (tetrahexadec-9-enoyl, n-C16:1) + Glycerol in the periplasm. Cardiolipin synthase (periplasmic, n-C16:1), encoded by WP_002540211.1 or WP_002542690.1.
- Cardiolipin (tetrahexadec-9-enoyl, n-C16:1) + H2O → H+ + 1,2-dihexadec-9-enoyl-sn-glycerol 3-phosphate + Phosphatidylglycerol (dihexadec-9-enoyl, n-C16:1) in the periplasm. Cardiolipin hydrolase (periplasm, n-C16:1), no gene assigned.
- H2O + 1,2-dihexadec-9-enoyl-sn-glycerol 3-phosphate → 2-hexadec-9-enoyl-sn-glycerol 3-phosphate + Hexadecenoate (n-C16:1) in the periplasm. Phospholipase A1 (phosphatidate, n-C16:1) (periplasm), encoded by WP_002538778.1.
- H2O + 1,2-dihexadec-9-enoyl-sn-glycerol 3-phosphate → 1-hexadec-9-enoyl-sn-glycerol 3-phosphate + H+ + Hexadecenoate (n-C16:1) in the periplasm. Phospholipase A2 (phosphatidate, n-C16:1) (periplasm), encoded by WP_002538778.1.
- 1-hexadec-9-enoyl-sn-glycerol 3-phosphate + H2O → Glycerol 3-phosphate + H+ + Hexadecenoate (n-C16:1) in the periplasm. Lysophospholipase L1 (2-acylglycerophosphotidate, n-C16:1) (periplasm), encoded by WP_002541298.1.
- H2O + Phosphatidylglycerol (dihexadec-9-enoyl, n-C16:1) → 2-Acyl-sn-glycero-3-phosphoglycerol (n-C16:1) + H+ + Hexadecenoate (n-C16:1) in the periplasm. Phospholipase A1 (phosphatidylglycerol, n-C16:1) (periplasm), encoded by WP_002538778.1.
- H2O + Phosphatidylglycerol (dihexadec-9-enoyl, n-C16:1) → 1-Acyl-sn-glycero-3-phosphoglycerol (n-C16:1) + H+ + Hexadecenoate (n-C16:1) in the periplasm. Phospholipase A2 (phosphatidylglycerol, n-C16:1) (periplasm), encoded by WP_002538778.1.
- 1-Acyl-sn-glycero-3-phosphoglycerol (n-C16:1) + H2O → Glycerophosphoglycerol + H+ + Hexadecenoate (n-C16:1) in the periplasm. Lysophospholipase L1 (2-acylglycerophosphoglycerol, n-C16:1) (periplasm), encoded by WP_002541298.1.
- 2 Phosphatidylglycerol (dioctadecanoyl, n-C18:0) ⇌ Cardiolipin (tetraoctadecanoyl, n-C18:0) + Glycerol in the periplasm. Cardiolipin synthase (periplasmic, n-C18:0), encoded by WP_002540211.1 or WP_002542690.1.
- Cardiolipin (tetraoctadecanoyl, n-C18:0) + H2O → H+ + 1,2-dioctadecanoyl-sn-glycerol 3-phosphate + Phosphatidylglycerol (dioctadecanoyl, n-C18:0) in the periplasm. Cardiolipin hydrolase (periplasm, n-C18:0), no gene assigned.
- H2O + 1,2-dioctadecanoyl-sn-glycerol 3-phosphate → 2-octadecanoyl-sn-glycerol 3-phosphate + Octadecanoate (n-C18:0) in the periplasm. Phospholipase A1 (phosphatidate, n-C18:0) (periplasm) (EC 3.1.1.32), encoded by WP_002538778.1.
- H2O + 1,2-dioctadecanoyl-sn-glycerol 3-phosphate → 1-octadecanoyl-sn-glycerol 3-phosphate + H+ + Octadecanoate (n-C18:0) in the periplasm. Phospholipase A2 (phosphatidate, n-C18:0) (periplasm) (EC 3.1.1.4), encoded by WP_002538778.1.
- 1-octadecanoyl-sn-glycerol 3-phosphate + H2O → Glycerol 3-phosphate + H+ + Octadecanoate (n-C18:0) in the periplasm. Lysophospholipase L1 (2-acylglycerophosphotidate, n-C18:0) (periplasm) (EC 3.1.1.5), encoded by WP_002541298.1.
- H2O + Phosphatidylglycerol (dioctadecanoyl, n-C18:0) → 2-Acyl-sn-glycero-3-phosphoglycerol (n-C18:0) + H+ + Octadecanoate (n-C18:0) in the periplasm. Phospholipase A1 (phosphatidylglycerol, n-C18:0) (periplasm), encoded by WP_002538778.1.
- H2O + Phosphatidylglycerol (dioctadecanoyl, n-C18:0) → 1-Acyl-sn-glycero-3-phosphoglycerol (n-C18:0) + H+ + Octadecanoate (n-C18:0) in the periplasm. Phospholipase A2 (phosphatidylglycerol, n-C18:0) (periplasm), encoded by WP_002538778.1.
- 1-Acyl-sn-glycero-3-phosphoglycerol (n-C18:0) + H2O → Glycerophosphoglycerol + H+ + Octadecanoate (n-C18:0) in the periplasm. Lysophospholipase L1 (2-acylglycerophosphoglycerol, n-C18:0) (periplasm), encoded by WP_002541298.1.
- 2 Phosphatidylglycerol (dioctadec-11-enoyl, n-C18:1) ⇌ Cardiolipin (tetraoctadec-11-enoyl, n-C18:1) + Glycerol in the periplasm. Cardiolipin synthase (periplasmic, n-C18:1), encoded by WP_002540211.1 or WP_002542690.1.
- Cardiolipin (tetraoctadec-11-enoyl, n-C18:1) + H2O → H+ + 1,2-dioctadec-11-enoyl-sn-glycerol 3-phosphate + Phosphatidylglycerol (dioctadec-11-enoyl, n-C18:1) in the periplasm. Cardiolipin hydrolase (periplasm, n-C18:1), no gene assigned.
- H2O + 1,2-dioctadec-11-enoyl-sn-glycerol 3-phosphate → 2-octadec-11-enoyl-sn-glycerol 3-phosphate + Octadecenoate (n-C18:1) in the periplasm. Phospholipase A1 (phosphatidate, n-C18:1) (periplasm), encoded by WP_002538778.1.
- H2O + 1,2-dioctadec-11-enoyl-sn-glycerol 3-phosphate → 1-octadec-11-enoyl-sn-glycerol 3-phosphate + H+ + Octadecenoate (n-C18:1) in the periplasm. Phospholipase A2 (phosphatidate, n-C18:1) (periplasm), encoded by WP_002538778.1.
- 1-octadec-11-enoyl-sn-glycerol 3-phosphate + H2O → Glycerol 3-phosphate + H+ + Octadecenoate (n-C18:1) in the periplasm. Lysophospholipase L1 (2-acylglycerophosphotidate, n-C18:1) (periplasm), encoded by WP_002541298.1.
- H2O + Phosphatidylglycerol (dioctadec-11-enoyl, n-C18:1) → 2-Acyl-sn-glycero-3-phosphoglycerol (n-C18:1) + H+ + Octadecenoate (n-C18:1) in the periplasm. Phospholipase A1 (phosphatidylglycerol, n-C18:1) (periplasm), encoded by WP_002538778.1.
- H2O + Phosphatidylglycerol (dioctadec-11-enoyl, n-C18:1) → 1-Acyl-sn-glycero-3-phosphoglycerol (n-C18:1) + H+ + Octadecenoate (n-C18:1) in the periplasm. Phospholipase A2 (phosphatidylglycerol, n-C18:1) (periplasm), encoded by WP_002538778.1.
- 1-Acyl-sn-glycero-3-phosphoglycerol (n-C18:1) + H2O → Glycerophosphoglycerol + H+ + Octadecenoate (n-C18:1) in the periplasm. Lysophospholipase L1 (2-acylglycerophosphoglycerol, n-C18:1) (periplasm), encoded by WP_002541298.1.
- H2O + Phosphatidylglycerophosphate (ditetradecanoyl, n-C14:0) → Phosphatidylglycerol (ditetradecanoyl, n-C14:0) + Phosphate in the periplasm. Phosphatidylglycerol phosphate phosphatase (periplasm, n-C14:0), encoded by WP_002537003.1 or WP_002541691.1.
- H2O + Phosphatidylglycerophosphate (ditetradec-7-enoyl, n-C14:1) → Phosphatidylglycerol (ditetradec-7-enoyl, n-C14:1) + Phosphate in the periplasm. Phosphatidylglycerol phosphate phosphatase (periplasm, n-C14:1), encoded by WP_002537003.1 or WP_002541691.1.
- H2O + Phosphatidylglycerophosphate (dihexadecanoyl, n-C16:0) → Phosphatidylglycerol (dihexadecanoyl, n-C16:0) + Phosphate in the periplasm. Phosphatidylglycerol phosphate phosphatase (periplasm, n-C16:0) (EC 3.1.3.27), encoded by WP_002537003.1 or WP_002541691.1.
- H2O + Phosphatidylglycerophosphate (dihexadec-9-enoyl, n-C16:1) → Phosphatidylglycerol (dihexadec-9-enoyl, n-C16:1) + Phosphate in the periplasm. Phosphatidylglycerol phosphate phosphatase (periplasm, n-C16:1) (EC 3.1.3.27), encoded by WP_002537003.1 or WP_002541691.1.
- H2O + Phosphatidylglycerophosphate (dioctadecanoyl, n-C18:0) → Phosphatidylglycerol (dioctadecanoyl, n-C18:0) + Phosphate in the periplasm. Phosphatidylglycerol phosphate phosphatase (periplasm, n-C18:0) (EC 3.1.3.27), encoded by WP_002537003.1 or WP_002541691.1.
- H2O + Phosphatidylglycerophosphate (dioctadec-11-enoyl, n-C18:1) → Phosphatidylglycerol (dioctadec-11-enoyl, n-C18:1) + Phosphate in the periplasm. Phosphatidylglycerol phosphate phosphatase (periplasm, n-C18:1) (EC 3.1.3.27), encoded by WP_002537003.1 or WP_002541691.1.
- H2O + Phosphatidylethanolamine (didodecanoyl, n-C12:0) → 2-Acyl-sn-glycero-3-phosphoethanolamine (n-C12:0) + Dodecanoate (n-C12:0) + H+ in the periplasm. Phospholipase A1 (phosphatidylethanolamine, n-C12:0) (periplasm), encoded by WP_002538778.1.
- H2O + Phosphatidylethanolamine (ditetradecanoyl, n-C14:0) → 2-Acyl-sn-glycero-3-phosphoethanolamine (n-C14:0) + H+ + Tetradecanoate (n-C14:0) in the periplasm. Phospholipase A1 (phosphatidylethanolamine, n-C14:0) (periplasm), encoded by WP_002538778.1.
- H2O + Phosphatidylethanolamine (ditetradec-7-enoyl, n-C14:1) → 2-Acyl-sn-glycero-3-phosphoethanolamine (n-C14:1) + H+ + Tetradecenoate (n-C14:1) in the periplasm. Phospholipase A1 (phosphatidylethanolamine, n-C14:1) (periplasm), encoded by WP_002538778.1.
- H2O + Phosphatidylethanolamine (dihexadecanoyl, n-C16:0) → 2-Acyl-sn-glycero-3-phosphoethanolamine (n-C16:0) + H+ + Hexadecanoate (n-C16:0) in the periplasm. Phospholipase A1 (phosphatidylethanolamine, n-C16:0) (periplasm) (EC 3.1.1.32), encoded by WP_002538778.1.
- H2O + Phosphatidylethanolamine (dihexadec-9enoyl, n-C16:1) → 2-Acyl-sn-glycero-3-phosphoethanolamine (n-C16:1) + H+ + Hexadecenoate (n-C16:1) in the periplasm. Phospholipase A1 (phosphatidylethanolamine, n-C16:1) (periplasm), encoded by WP_002538778.1.
- H2O + Phosphatidylethanolamine (dioctadecanoyl, n-C18:0) → 2-Acyl-sn-glycero-3-phosphoethanolamine (n-C18:0) + H+ + Octadecanoate (n-C18:0) in the periplasm. Phospholipase A1 (phosphatidylethanolamine, n-C18:0) (periplasm) (EC 3.1.1.32), encoded by WP_002538778.1.
- H2O + Phosphatidylethanolamine (dioctadec-11-enoyl, n-C18:1) → 2-Acyl-sn-glycero-3-phosphoethanolamine (n-C18:1) + H+ + Octadecenoate (n-C18:1) in the periplasm. Phospholipase A1 (phosphatidylethanolamine, n-C18:1) (periplasm), encoded by WP_002538778.1.
- H2O + Phosphatidylethanolamine (didodecanoyl, n-C12:0) → 1-Acyl-sn-glycero-3-phosphoethanolamine (n-C12:0) + Dodecanoate (n-C12:0) + H+ in the periplasm. Phospholipase A2 (phosphatidylethanolamine, n-C12:0) (periplasm), encoded by WP_002538778.1.
- 1-Acyl-sn-glycero-3-phosphoethanolamine (n-C12:0) + H2O → Dodecanoate (n-C12:0) + Sn-Glycero-3-phosphoethanolamine + H+ in the periplasm. Lysophospholipase L1 (2-acylglycerophosphoethanolamine, n-C12:0) (periplasm), encoded by WP_002541298.1.
- H2O + Phosphatidylethanolamine (ditetradecanoyl, n-C14:0) → 1-Acyl-sn-glycero-3-phosphoethanolamine (n-C14:0) + H+ + Tetradecanoate (n-C14:0) in the periplasm. Phospholipase A2 (phosphatidylethanolamine, n-C14:0) (periplasm), encoded by WP_002538778.1.
- 1-Acyl-sn-glycero-3-phosphoethanolamine (n-C14:0) + H2O → Sn-Glycero-3-phosphoethanolamine + H+ + Tetradecanoate (n-C14:0) in the periplasm. Lysophospholipase L1 (2-acylglycerophosphoethanolamine, n-C14:0) (periplasm), encoded by WP_002541298.1.
- H2O + Phosphatidylethanolamine (ditetradec-7-enoyl, n-C14:1) → 1-Acyl-sn-glycero-3-phosphoethanolamine (n-C14:1) + H+ + Tetradecenoate (n-C14:1) in the periplasm. Phospholipase A2 (phosphatidylethanolamine, n-C14:1) (periplasm), encoded by WP_002538778.1.
- 1-Acyl-sn-glycero-3-phosphoethanolamine (n-C14:1) + H2O → Sn-Glycero-3-phosphoethanolamine + H+ + Tetradecenoate (n-C14:1) in the periplasm. Lysophospholipase L1 (2-acylglycerophosphoethanolamine, n-C14:1) (periplasm), encoded by WP_002541298.1.
- H2O + Phosphatidylethanolamine (dihexadecanoyl, n-C16:0) → 1-Acyl-sn-glycero-3-phosphoethanolamine (n-C16:0) + H+ + Hexadecanoate (n-C16:0) in the periplasm. Phospholipase A2 (phosphatidylethanolamine, n-C16:0) (periplasm), encoded by WP_002538778.1.
- 1-Acyl-sn-glycero-3-phosphoethanolamine (n-C16:0) + H2O → Sn-Glycero-3-phosphoethanolamine + H+ + Hexadecanoate (n-C16:0) in the periplasm. Lysophospholipase L1 (2-acylglycerophosphoethanolamine, n-C16:0) (periplasm), encoded by WP_002541298.1.
- H2O + Phosphatidylethanolamine (dihexadec-9enoyl, n-C16:1) → 1-Acyl-sn-glycero-3-phosphoethanolamine (n-C16:1) + H+ + Hexadecenoate (n-C16:1) in the periplasm. Phospholipase A2 (phosphatidylethanolamine, n-C16:1) (periplasm), encoded by WP_002538778.1.
- 1-Acyl-sn-glycero-3-phosphoethanolamine (n-C16:1) + H2O → Sn-Glycero-3-phosphoethanolamine + H+ + Hexadecenoate (n-C16:1) in the periplasm. Lysophospholipase L1 (2-acylglycerophosphoethanolamine, n-C16:1) (periplasm), encoded by WP_002541298.1.
- H2O + Phosphatidylethanolamine (dioctadecanoyl, n-C18:0) → 1-Acyl-sn-glycero-3-phosphoethanolamine (n-C18:0) + H+ + Octadecanoate (n-C18:0) in the periplasm. Phospholipase A2 (phosphatidylethanolamine, n-C18:0) (periplasm), encoded by WP_002538778.1.
- 1-Acyl-sn-glycero-3-phosphoethanolamine (n-C18:0) + H2O → Sn-Glycero-3-phosphoethanolamine + H+ + Octadecanoate (n-C18:0) in the periplasm. Lysophospholipase L1 (2-acylglycerophosphoethanolamine, n-C18:0) (periplasm), encoded by WP_002541298.1.
- H2O + Phosphatidylethanolamine (dioctadec-11-enoyl, n-C18:1) → 1-Acyl-sn-glycero-3-phosphoethanolamine (n-C18:1) + H+ + Octadecenoate (n-C18:1) in the periplasm. Phospholipase A2 (phosphatidylethanolamine, n-C18:1) (periplasm), encoded by WP_002538778.1.
- 1-Acyl-sn-glycero-3-phosphoethanolamine (n-C18:1) + H2O → Sn-Glycero-3-phosphoethanolamine + H+ + Octadecenoate (n-C18:1) in the periplasm. Lysophospholipase L1 (2-acylglycerophosphoethanolamine, n-C18:1) (periplasm), encoded by WP_002541298.1.

Subsystem: Glycerophospholipid metabolism